A KEGG organism pathway
Organism: Geobacter metallireducens (Prokaryotes > Bacteria > Thermodesulfobacteriota > Geobacter)
Projected from a reference pathway through KEGG orthologs, so not all of it need apply to this organism.

Genes
  ligA (Gmet_2728): DNA ligase, NAD-dependent [K01972; EC 6.5.1.2]
  polA (Gmet_2983): DNA polymerase I [K02335; EC 2.7.7.7]
  pcrA (Gmet_0089): ATP-dependent DNA helicase PcrA [K03657; EC 5.6.2.4]
  uvrA (Gmet_0128): excinuclease ABC subunit A [K03701]
  Gmet_2580: excinuclease ABC subunit A [K03701]
  uvrB (Gmet_3219): excinuclease ABC subunit B [K03702]
  uvrC (Gmet_3228): excinuclease ABC subunit C [K03703]
  mfd (Gmet_3547): transcription-repair coupling factor [K03723; EC 5.6.2.4]

The pathway described above: Nucleotide excision repair - Geobacter metallireducens
KEGG pathway gme03420
Class: Genetic Information Processing > Replication and repair
